Organism: Paxillus rubicundulus Ve08.2h10. Proteins placed by automatic annotation (unreviewed entries).

Member: sphingolipid 4-desaturase (EC 1.14.19.17). Genes: PAXRUDRAFT_829666 (A0A0D0E5I3)
  an N-acylsphinganine + 2 Fe(II)-[cytochrome b5] + O2 + 2 H(+) = an N-acylsphing-4-enine + 2 Fe(III)-[cytochrome b5] + 2 H2O [RHEA:46544]
Other members. Genes: PAXRUDRAFT_14789 (A0A0D0CHW9), PAXRUDRAFT_33764 (A0A0D0DA94)

Pathway: sphingolipid metabolism (lipid metabolism) in Paxillus rubicundulus Ve08.2h10.
